Photosynthesis > photophosphorylation > photosystem I > LHC-I complex > component LHCa2
Eragrostis curvula, MapMan bin assignment (PLAZA 5.0)

Identifier: 1.1.4.1.2
Parent bin: Photosynthesis > photophosphorylation > photosystem I > LHC-I complex

Genes assigned to this bin (2):
- EJB05_11609
- EJB05_11617
